Glycerophospholipid metabolism - Parascardovia denticolens
KEGG pathway pdo00564
Organism: Parascardovia denticolens (Prokaryotes > Bacteria > Actinomycetota > Parascardovia)
The steps and any description are KEGG's general ones. This genome's genes are matched to them by orthology.
Class: Metabolism > Lipid metabolism

[Reactions]
* Phosphatidate => CDP-diacylglycerol. CTP + Phosphatidate <=> Diphosphate + CDP-diacylglycerol (R01799, EC 2.7.7.41). Catalysed by phosphatidate cytidylyltransferase: PSDT_0781.
* 1,2-Diacyl-sn-glycerol => Phosphatidate. ATP + 1,2-Diacyl-sn-glycerol <=> ADP + Phosphatidate (R02240, EC 2.7.1.107). Catalysed by diacylglycerol kinase (ATP): PSDT_0793.
* sn-Glycerol 3-phosphate <=> Glycerone phosphate. sn-Glycerol 3-phosphate + NAD+ <=> Glycerone phosphate + NADH + H+ (R00842, EC 1.1.1.94). Catalysed by glycerol-3-phosphate dehydrogenase (NAD(P)+): PSDT_0260.
* 1-Acyl-sn-glycerol 3-phosphate => Phosphatidate. Phosphatidate + CoA <=> 1-Acyl-sn-glycerol 3-phosphate + Acyl-CoA (R02241, EC 2.3.1.51). Catalysed by 1-acyl-sn-glycerol-3-phosphate acyltransferase: PSDT_0731.
* sn-Glycerol 3-phosphate <=> Glycerone phosphate. sn-Glycerol 3-phosphate + NADP+ <=> Glycerone phosphate + NADPH + H+ (R00844, EC 1.1.1.94). Catalysed by glycerol-3-phosphate dehydrogenase (NAD(P)+): PSDT_0260.
* CDP-diacylglycerol => Phosphatidylglycerophosphate. CDP-diacylglycerol + sn-Glycerol 3-phosphate <=> CMP + Phosphatidylglycerophosphate (R01801, EC 2.7.8.5). Catalysed by CDP-diacylglycerol---glycerol-3-phosphate 3-phosphatidyltransferase: PSDT_0721.
* CDP-diacylglycerol + Phosphatidylglycerol => Cardiolipin. Phosphatidylglycerol + CDP-diacylglycerol <=> Cardiolipin + CMP (R02030, EC 2.7.8.41). Catalysed by cardiolipin synthase (CMP-forming): PSDT_0785.

[Other genes on the map]
* PSDT_0068: conserved hypothetical protein [K01048; EC 3.1.1.5]
